AGORA2 Aeromonas hydrophila AH10, a genome-scale metabolic model of Aeromonas hydrophila AH10: subsystems with one or two reactions

Carbon fixation pathways in prokaryotes
- 3-hydroxypropanoyl-CoA(4-) <=> Water + acryloyl-CoA(4-) in the cytosol. 3-Hydroxypropionyl-CoA hydro-lyase, encoded by Aeromonas_hydrophila_AH10__.RAST.CDS.1999 or Aeromonas_hydrophila_AH10__.RAST.CDS.2071 or Aeromonas_hydrophila_AH10__.RAST.CDS.1980 or Aeromonas_hydrophila_AH10__.RAST.CDS.4513 or Aeromonas_hydrophila_AH10__.RAST.CDS.676.

Aminobenzoate degradation
- 4-nitrophenyl phosphate(2-) + Water => proton + hydrogenphosphate + 4-Hydroxynitrobenzene, p-Nitrophenol in the cytosol. 4-Nitrophenyl phosphate phosphohydrolase (EC 3.1.3.1, 3.1.3.2, 3.1.3.41), encoded by Aeromonas_hydrophila_AH10__.RAST.CDS.1562 or Aeromonas_hydrophila_AH10__.RAST.CDS.1563.

Phosphonate and phosphinate metabolism
- (2-Aminoethyl)phosphonate + Pyruvate => L-alanine + Phosphonoacetaldehyde in the cytosol. 2 aminoethylphosphonate pyruvate transaminase (EC 2.6.1.37), encoded by Aeromonas_hydrophila_AH10__.RAST.CDS.2576.

Nucleotide sugar metabolism
- dTTP + D-Glucose 1-phosphate + proton => dTDP-glucose(2-) + Diphosphate in the cytosol. Glucose-1-Phosphate Thymidylyltransferase (EC 2.7.7.24), encoded by Aeromonas_hydrophila_AH10__.RAST.CDS.1452.
- dTDP-glucose(2-) => dTDP-4-dehydro-6-deoxy-alpha-D-glucose(2-) + Water in the cytosol. DTDPglucose 4, 6-Dehydratase (EC 4.2.1.46), encoded by Aeromonas_hydrophila_AH10__.RAST.CDS.1450.

tRNA Charging
- L-Glutamyl-tRNA(Glu) + proton + Nicotinamide adenine dinucleotide phosphate - reduced => L-Glutamate 1-semialdehyde + Nicotinamide adenine dinucleotide phosphate + tRNA (Glu) in the cytosol. glutamyl-tRNA reductase (EC 1.2.1.70), encoded by Aeromonas_hydrophila_AH10__.RAST.CDS.1167.
- ATP + L-glutamate + tRNA (Glu) => AMP + L-Glutamyl-tRNA(Glu) + Diphosphate in the cytosol. Glutamyl-tRNA synthetase (EC 6.1.1.17), encoded by Aeromonas_hydrophila_AH10__.RAST.CDS.882.

Tetrahydrobiopterin metabolism
- GTP + Water => 7,8-dihydroneopterin 3-triphosphate(4-) + Formate + proton in the cytosol. GTP Cyclohydrolase I (EC 3.5.4.16), encoded by Aeromonas_hydrophila_AH10__.RAST.CDS.3008.
- 4a-hydroxytetrahydrobiopterin => 6,7-dihydrobiopterin + Water in the cytosol. Tetrahydrobiopterin-4A-Carbinolamine Dehydratase, encoded by Aeromonas_hydrophila_AH10__.RAST.CDS.2633 or Aeromonas_hydrophila_AH10__.RAST.CDS.2634.

Miscellaneous
- Carbon dioxide + Water <=> proton + Bicarbonate in the cytosol. Carboxylic Acid Dissociation (EC 4.2.1.1), encoded by Aeromonas_hydrophila_AH10__.RAST.CDS.4281 or Aeromonas_hydrophila_AH10__.RAST.CDS.913.

Drug metabolism
- ATP [cytosol] + Water [cytosol] + potassium [periplasm] => ADP [cytosol] + proton [periplasm] + potassium [cytosol] + hydrogenphosphate [cytosol]. H+/K+ Gastric/Non-Gastric P-ATPase And ABC ATPase, periplasmatic (EC 3.6.3.10, 3.6.3.12), no gene assigned.
- 2 proton [periplasm] + Nicotinamide adenine dinucleotide - reduced [cytosol] + Nicotinamide adenine dinucleotide phosphate [cytosol] => 2 proton [cytosol] + Nicotinamide adenine dinucleotide [cytosol] + Nicotinamide adenine dinucleotide phosphate - reduced [cytosol]. NAD(P) transhydrogenase, periplasmatic (EC 1.6.1.1), no gene assigned.

Biosynthesis of siderophore group nonribosomal peptides
- Water + Isochorismate => 2,3-Dihydro-2,3-dihydroxybenzoate + Pyruvate in the cytosol. isochorismatase (EC 3.3.2.1), encoded by Aeromonas_hydrophila_AH10__.RAST.CDS.1415 or Aeromonas_hydrophila_AH10__.RAST.CDS.1084 or Aeromonas_hydrophila_AH10__.RAST.CDS.3663 or Aeromonas_hydrophila_AH10__.RAST.CDS.1675.

Nitrogen metabolism
- Nicotinamide adenine dinucleotide - reduced + 2 Nitric oxide + 2 O2 => proton + Nicotinamide adenine dinucleotide + 2 Nitrate in the cytosol. nitric oxide dioxygenase (EC 1.14.12.17), encoded by Aeromonas_hydrophila_AH10__.RAST.CDS.3977.
- Nicotinamide adenine dinucleotide phosphate - reduced + 2 Nitric oxide + 2 O2 => proton + Nicotinamide adenine dinucleotide phosphate + 2 Nitrate in the cytosol. nitric oxide dioxygenase (EC 1.14.12.17), encoded by Aeromonas_hydrophila_AH10__.RAST.CDS.3977.

Benzoate degradation
- 5-Oxo-4,5-dihydrofuran-2-acetate + Water => 3-Oxoadipate + proton in the cytosol. 3-oxoadipate enol-lactone hydrolase (EC 3.1.1.24), encoded by Aeromonas_hydrophila_AH10__.RAST.CDS.2934 or Aeromonas_hydrophila_AH10__.RAST.CDS.3011.

Aminophosphonate metabolism
- Water + Phosphonoacetaldehyde => Acetaldehyde + hydrogenphosphate in the cytosol. phosphonoacetaldehyde hydrolase (EC 3.11.1.1), encoded by Aeromonas_hydrophila_AH10__.RAST.CDS.2574.

Oxidative phosphorylation
- Water + Diphosphate => proton + 2 hydrogenphosphate in the cytosol. Inorganic Diphosphatase (EC 3.6.1.1), encoded by Aeromonas_hydrophila_AH10__.RAST.CDS.1340 or Aeromonas_hydrophila_AH10__.RAST.CDS.774.

Lipoate metabolism
- ATP + Lipoate <=> lipoyl-AMP(1-) + Diphosphate in the cytosol. RE1944 (EC 2.3.1.65), encoded by Aeromonas_hydrophila_AH10__.RAST.CDS.3388 or Aeromonas_hydrophila_AH10__.RAST.CDS.1361.

Selenoamino acid metabolism
- ATP + Water + Selenide => AMP + hydrogenphosphate + Selenophosphate in the cytosol. Selenophosphate Synthase (EC 2.7.9.3), encoded by Aeromonas_hydrophila_AH10__.RAST.CDS.2278.